Triacylglycerol biosynthesis in Antricoccus suffuscus

Class: Glycerolipid metabolism. Proteins placed by automatic annotation (unreviewed entries).

Member: diacylglycerol O-acyltransferase (EC 2.3.1.20). Genes: CLV47_1262 (A0A2T0Z8Q0), CLV47_12046 (A0A2T0ZQE3)
  an acyl-CoA + a 1,2-diacyl-sn-glycerol = a triacyl-sn-glycerol + CoA [RHEA:10868]
